7,8-dihydroneopterin triphosphate biosynthesis in Marinomonas profundi

Class: Cofactor biosynthesis. Proteins placed by automatic annotation (unreviewed entries).

Sub-pathway: 7,8-dihydroneopterin triphosphate from GTP
Step 1 of 1: GTP cyclohydrolase I (EC 3.5.4.16). Genes: folE (HGG82_03360, A0A847R2V2)
  GTP + H2O = 7,8-dihydroneopterin 3'-triphosphate + formate + H(+) [RHEA:17473]
